A KEGG organism pathway
Organism: Miniopterus natalensis (Natal long-fingered bat) (Eukaryotes > Animals > Mammals > Chiroptera)
Derived from the reference map by orthology, which does not show that the pathway is active here.

Interactions and regulation (reference wiring, genes placed by orthology):
* EGFR activates SHC1 group (SHC1, SHC2, SHC3, SHC4) and PIK3CB group (PIK3CB, PIK3CD, PIK3CA, PIK3R3, PIK3R1, PIK3R2).
* EGFR indirectly activates PLCG1/PLCG2.
* SHC1 group activates GRB2.
* GRB2 activates SOS2/SOS1.
* SOS2/SOS1 activates HRAS/KRAS/NRAS.
* HRAS/KRAS/NRAS activates ARAF/BRAF/RAF1.
* ARAF/BRAF/RAF1 activates MAP2K1/MAP2K2 by phosphorylation.
* MAP2K1/MAP2K2 activates MAPK3/MAPK1 by phosphorylation.
* PLCG1/PLCG2 activates D-myo-Inositol 1,4,5-trisphosphate and Diacylglycerol.
* Diacylglycerol activates PRKCA/PRKCB/PRKCG.
* PRKCA/PRKCB/PRKCG activates ELK1.
* PIK3CB group activates Phosphatidylinositol-3,4,5-trisphosphate.
* Phosphatidylinositol-3,4,5-trisphosphate activates AKT1/AKT3/AKT2.
* AKT1/AKT3/AKT2 indirectly activates MTOR.
* AKT1/AKT3/AKT2 inhibits BAD.
* BAD inhibits BCL2L1.
* MTOR activates RPS6KB1/RPS6KB2.
* Calcium cation activates PRKCA/PRKCB/PRKCG.
* RB1 has lost its interaction with E2F1/E2F2/E2F3.
* IGF2 activates IGF1R.
* IGF1R activates SHC1 group and PIK3CB group.
* TERT activates DNA.
* PTEN has lost its interaction with Phosphatidylinositol-3,4,5-trisphosphate.
* TP53/107538830 [TP53] has lost its interaction with CDKN1A, GADD45B/GADD45A, BAX, BAK1, DDB2 and POLK.
* The complex of CDK4/CDK6 + CCND1 phosphorylates RB1.
* RB1 dissociates from E2F1/E2F2/E2F3.
* TGFB1/TGFB2/TGFB3 activates the complex of TGFBR1 + TGFBR2.
* The complex of TGFBR1 + TGFBR2 has lost its interaction with SMAD2/SMAD3.
* SMAD2/SMAD3 binds SMAD4.
* WNT1 group (WNT1, WNT2B, WNT2, WNT3A, WNT3, WNT4, WNT5B, WNT5A, WNT6, WNT7A, WNT7B, WNT8B, WNT8A, WNT9A, WNT9B, WNT10B, WNT10A, WNT11, WNT16) activates the complex of LRP5/LRP6 + FZD1 group (FZD1, FZD7, FZD2, FZD3, FZD4, FZD8, FZD5, FZD6, FZD9, FZD10).
* FZD1 group activates DVL3/DVL1/DVL2.
* DVL3/DVL1/DVL2 binds FRAT2.
* DVL3/DVL1/DVL2 inhibits GSK3B.
* Superoxide inhibits KEAP1.
* KEAP1 inhibits NFE2L2.
* Acrolein inhibits KEAP1.
* Hydroperoxyl radical inhibits KEAP1.
* 4-Hydroxynonenal inhibits KEAP1.
* The complex of AXIN1/AXIN2 + APC/APC2 + GSK3B inhibits the complex of CSNK1A1 + CTNNB1 by phosphorylation.
* Hydrogen peroxide inhibits KEAP1.
* Nitric oxide inhibits KEAP1.
* CTNNB1 activates TCF7 group (TCF7, TCF7L1, TCF7L2, LEF1).
* TCF7 group induces expression of MYC and CCND1.
* Hydroxyl radical inhibits KEAP1.
* NFE2L2 induces expression of HMOX1, NQO1, MGST3 group (MGST3, MGST1, GSTM3, GSTO2, MGST2, GSTT4, GSTO1, GSTA4, GSTP1, 107545231 [GST], 107525824 [GST], 107525825 [GST], 107525831 [GST], 107530525 [GST], 107530526 [GST], 107530527 [GST], 107537399 [GSTP]) and TXNRD3/TXNRD1/TXNRD2.
* HGF activates MET.
* MET activates GRB2 and GAB1.
* GAB1 activates PIK3CB group.
* AKT1/AKT3/AKT2 inhibits BAD by phosphorylation.
* The complex of ARID1A/ARID1B + ACTG1/ACTB + PHF10/DPF1/DPF3 + ACTL6A/ACTL6B + SMARCD1/SMARCD3/SMARCD2 + SMARCE1 binds the complex of SMARCB1 + SMARCC1/SMARCC2 + SMARCA4/SMARCA2.
* The complex of SMARCB1 + SMARCC1/SMARCC2 + SMARCA4/SMARCA2 binds the complex of ARID2 + PBRM1 + SMARCE1 + BRD7 + ACTG1/ACTB + ACTL6A/ACTL6B + SMARCD1/SMARCD3/SMARCD2 + PHF10/DPF1/DPF3.

Genes:
* EGFR (107525996): epidermal growth factor receptor isoform X1 [K04361; EC 2.7.10.1]
* IGF2 (107539909): insulin-like growth factor II [K13769]
* IGF1R (107527774): insulin-like growth factor 1 receptor isoform X1 [K05087; EC 2.7.10.1]
* PLCG1 (107542131): 1-phosphatidylinositol 4,5-bisphosphate phosphodiesterase gamma-1 [K01116; EC 3.1.4.11]
* PLCG2 (107524904): 1-phosphatidylinositol 4,5-bisphosphate phosphodiesterase gamma-2 [K05859; EC 3.1.4.11]
* PRKCA (107538300): protein kinase C alpha type [K02677; EC 2.7.11.13]
* PRKCB (107544745): protein kinase C beta type [K19662; EC 2.7.11.13]
* PRKCG (107540426): protein kinase C gamma type [K19663; EC 2.7.11.13]
* ELK1 (107541393): ETS domain-containing protein Elk-1 [K04375]
* SHC1 (107543890): SHC-transforming protein 1 isoform X1 [K06279]
* SHC2 (107538554): SHC-transforming protein 2 [K17447]
* SHC3 (107529164): SHC-transforming protein 3 [K17448]
* SHC4 (107535558): LOW QUALITY PROTEIN: SHC-transforming protein 4 [K17449]
* GRB2 (107536618): growth factor receptor-bound protein 2 isoform X1 [K04364]
* SOS2 (107525851): son of sevenless homolog 2 [K03099]
* SOS1 (107541780): son of sevenless homolog 1 isoform X1 [K03099]
* HRAS (107542351): GTPase HRas isoform X1 [K02833]
* KRAS (107525258): GTPase KRas [K07827]
* NRAS (107545303): GTPase NRas [K07828]
* ARAF (107541381): serine/threonine-protein kinase A-Raf [K08845; EC 2.7.11.1]
* BRAF (107531103): serine/threonine-protein kinase B-raf isoform X1 [K04365; EC 2.7.11.1]
* RAF1 (107534729): RAF proto-oncogene serine/threonine-protein kinase [K04366; EC 2.7.11.1]
* MAP2K1 (107533801): dual specificity mitogen-activated protein kinase kinase 1 [K04368; EC 2.7.12.2]
* MAP2K2 (107525695): dual specificity mitogen-activated protein kinase kinase 2 [K04369; EC 2.7.12.2]
* MAPK3 (107541504): LOW QUALITY PROTEIN: mitogen-activated protein kinase 3 [K04371; EC 2.7.11.24]
* MAPK1 (107530451): mitogen-activated protein kinase 1 [K04371; EC 2.7.11.24]
* PIK3CB (107532628): phosphatidylinositol 4,5-bisphosphate 3-kinase catalytic subunit beta isoform isoform X1 [K00922; EC 2.7.1.153]
* PIK3CD (107538463): phosphatidylinositol 4,5-bisphosphate 3-kinase catalytic subunit delta isoform [K00922; EC 2.7.1.153]
* PIK3CA (107541106): phosphatidylinositol 4,5-bisphosphate 3-kinase catalytic subunit alpha isoform [K00922; EC 2.7.1.153]
* PIK3R3 (107526728): phosphatidylinositol 3-kinase regulatory subunit gamma [K02649]
* PIK3R1 (107529317): phosphatidylinositol 3-kinase regulatory subunit alpha isoform X1 [K02649]
* PIK3R2 (107535325): phosphatidylinositol 3-kinase regulatory subunit beta [K02649]
* PTEN (107543303): phosphatidylinositol 3,4,5-trisphosphate 3-phosphatase and dual-specificity protein phosphatase PTEN isoform X1 [K01110; EC 3.1.3.16, 3.1.3.48, 3.1.3.67]
* AKT1 (107542383): RAC-alpha serine/threonine-protein kinase [K04456; EC 2.7.11.1]
* AKT3 (107528331): RAC-gamma serine/threonine-protein kinase isoform X1 [K04456; EC 2.7.11.1]
* AKT2 (107534199): RAC-beta serine/threonine-protein kinase isoform X1 [K04456; EC 2.7.11.1]
* MTOR (107540994): serine/threonine-protein kinase mTOR [K07203; EC 2.7.11.1]
* RPS6KB1 (107530082): ribosomal protein S6 kinase beta-1 isoform X1 [K04688; EC 2.7.11.1]
* RPS6KB2 (107537414): ribosomal protein S6 kinase beta-2 isoform X1 [K04688; EC 2.7.11.1]
* BAD (107539805): bcl2-associated agonist of cell death [K02158]
* BCL2L1 (107527777): bcl-2-like protein 1 [K04570]
* MYC (107539494): myc proto-oncogene protein [K04377]
* RB1 (107531399): retinoblastoma-associated protein isoform X1 [K06618]
* E2F1 (107527747): transcription factor E2F1 [K17454]
* E2F2 (107538329): transcription factor E2F2 [K09389]
* E2F3 (107539632): transcription factor E2F3 isoform X1 [K06620]
* TERT (107536477): telomerase reverse transcriptase [K11126; EC 2.7.7.49]
* 107538830: LOW QUALITY PROTEIN: cellular tumor antigen p53-like [K04451]
* TP53 (107544572): cellular tumor antigen p53 [K04451]
* CDKN1A (107545578): cyclin-dependent kinase inhibitor 1 [K06625]
* GADD45B (107534560): growth arrest and DNA damage-inducible protein GADD45 beta [K04402]
* GADD45A (107533887): growth arrest and DNA damage-inducible protein GADD45 alpha [K04402]
* BAX (107531901): apoptosis regulator BAX isoform X1 [K02159]
* BAK1 (107541604): bcl-2 homologous antagonist/killer [K14021]
* DDB2 (107530310): DNA damage-binding protein 2 [K10140]
* POLK (107531215): DNA polymerase kappa [K03511; EC 2.7.7.7]
* CDK4 (107546223): cyclin-dependent kinase 4 [K02089; EC 2.7.11.22]
* CDK6 (107541691): cyclin-dependent kinase 6 [K02091; EC 2.7.11.22]
* CCND1 (107537434): G1/S-specific cyclin-D1 [K04503]
* TGFB1 (107534176): transforming growth factor beta-1 [K13375]
* TGFB2 (107543622): transforming growth factor beta-2 isoform X1 [K13376]
* TGFB3 (107533843): transforming growth factor beta-3 isoform X1 [K13377]
* TGFBR1 (107544970): TGF-beta receptor type-1 isoform X1 [K04674; EC 2.7.11.30]
* TGFBR2 (107526381): TGF-beta receptor type-2 [K04388; EC 2.7.11.30]
* SMAD2 (107546622): mothers against decapentaplegic homolog 2 isoform X1 [K04500]
* SMAD3 (107525935): mothers against decapentaplegic homolog 3 [K23605]
* SMAD4 (107546640): mothers against decapentaplegic homolog 4 isoform X1 [K04501]
* WNT1 (107528239): proto-oncogene Wnt-1 [K03209]
* WNT2B (107545293): protein Wnt-2b [K00182]
* WNT2 (107524863): protein Wnt-2 [K00182]
* WNT3A (107529919): protein Wnt-3a [K00312]
* WNT3 (107530219): proto-oncogene Wnt-3 [K00312]
* WNT4 (107538446): protein Wnt-4 [K00408]
* WNT5B (107546464): protein Wnt-5b isoform X1 [K00444]
* WNT5A (107530635): protein Wnt-5a [K00444]
* WNT6 (107524769): protein Wnt-6 [K00445]
* WNT7A (107537987): protein Wnt-7a isoform X1 [K00572]
* WNT7B (107534839): protein Wnt-7b [K00572]
* WNT8B (107542524): protein Wnt-8b [K00714]
* WNT8A (107530103): protein Wnt-8a [K00714]
* WNT9A (107529865): protein Wnt-9a [K01064]
* WNT9B (107530990): protein Wnt-9b [K01064]
* WNT10B (107528238): protein Wnt-10b [K01357]
* WNT10A (107524821): protein Wnt-10a [K01357]
* WNT11 (107524451): protein Wnt-11 [K01384]
* WNT16 (107537386): protein Wnt-16 isoform X1 [K01558]
* FZD1 (107541653): frizzled-1 [K02432]
* FZD7 (107533927): frizzled-7 [K02432]
* FZD2 (107528834): frizzled-2 [K02235]
* FZD3 (107537768): frizzled-3 isoform X1 [K02329]
* FZD4 (107532452): frizzled-4 isoform X1 [K02354]
* FZD8 (107525076): frizzled-8 [K02375]
* FZD5 (107524716): frizzled-5 [K02375]
* FZD6 (107546030): frizzled-6 isoform X1 [K02376]
* FZD9 (107526557): frizzled-9 [K02842]
* FZD10 (107529641): frizzled-10 [K02842]
* LRP5 (107537408): low-density lipoprotein receptor-related protein 5 [K03068]
* LRP5 (107537433): LOW QUALITY PROTEIN: low-density lipoprotein receptor-related protein 5-like protein [K03068]
* LRP6 (107525309): low-density lipoprotein receptor-related protein 6 [K03068]
* DVL3 (107541116): segment polarity protein dishevelled homolog DVL-3 [K02353]
* DVL1 (107543696): segment polarity protein dishevelled homolog DVL-1 [K02353]
* DVL2 (107544485): segment polarity protein dishevelled homolog DVL-2 [K02353]
* FRAT2 (107542516): GSK-3-binding protein FRAT2 [K03096]
* GSK3B (107527219): glycogen synthase kinase-3 beta isoform X1 [K03083; EC 2.7.11.26]
* AXIN1 (107539654): axin-1 isoform X1 [K02157]
* AXIN2 (107538303): axin-2 isoform X1 [K04385]
* APC (107546495): adenomatous polyposis coli protein isoform X1 [K02085]
* APC2 (107534581): adenomatous polyposis coli protein 2 [K02085]
* CTNNB1 (107524266): catenin beta-1 [K02105]
* CSNK1A1 (107535234): casein kinase I isoform X1 [K08957; EC 2.7.11.1]
* TCF7 (107525397): transcription factor 7 isoform X1 [K02620]
* TCF7L1 (107528616): transcription factor 7-like 1 [K04490]
* TCF7L2 (107536455): transcription factor 7-like 2 isoform X1 [K04491]
* LEF1 (107538292): lymphoid enhancer-binding factor 1 isoform X1 [K04492]
* KEAP1 (107533297): kelch-like ECH-associated protein 1 [K10456]
* NFE2L2 (107533987): nuclear factor erythroid 2-related factor 2 isoform X1 [K05638]
* HMOX1 (107545379): heme oxygenase 1 [K00510; EC 1.14.14.18]
* NQO1 (107527912): NAD(P)H dehydrogenase [quinone] 1 [K00355; EC 1.6.5.2]
* MGST3 (107537949): microsomal glutathione S-transferase 3 [K00799; EC 2.5.1.18]
* MGST1 (107525285): microsomal glutathione S-transferase 1 [K00799; EC 2.5.1.18]
* 107545231: glutathione S-transferase Mu 1-like [K00799; EC 2.5.1.18]
* GSTM3 (107545232): glutathione S-transferase Mu 3 [K00799; EC 2.5.1.18]
* GSTO2 (107536433): glutathione S-transferase omega-2-like [K00799; EC 2.5.1.18]
* MGST2 (107534914): microsomal glutathione S-transferase 2 isoform X1 [K00799; EC 2.5.1.18]
* GSTT4 (107530448): glutathione S-transferase theta-4-like [K00799; EC 2.5.1.18]
* GSTO1 (107536478): glutathione S-transferase omega-1 [K00799; EC 2.5.1.18]
* GSTA4 (107525820): glutathione S-transferase A4 [K00799; EC 2.5.1.18]
* 107525824: glutathione S-transferase alpha-4-like [K00799; EC 2.5.1.18]
* 107525825: glutathione S-transferase A2-like [K00799; EC 2.5.1.18]
* 107525831: glutathione S-transferase A2 [K00799; EC 2.5.1.18]
* 107530525: glutathione S-transferase theta-1 [K00799; EC 2.5.1.18]
* 107530526: glutathione S-transferase theta-1-like [K00799; EC 2.5.1.18]
* 107530527: glutathione S-transferase theta-2B-like [K00799; EC 2.5.1.18]
* GSTP1 (107537398): LOW QUALITY PROTEIN: glutathione S-transferase P [K23790; EC 2.5.1.18]
* 107537399: glutathione S-transferase P [K23790; EC 2.5.1.18]
* TXNRD3 (107525205): thioredoxin reductase 3 [K22182; EC 1.8.1.9]
* TXNRD1 (107545137): thioredoxin reductase 1, cytoplasmic [K22182; EC 1.8.1.9]
* TXNRD2 (107530565): thioredoxin reductase 2, mitochondrial [K22182; EC 1.8.1.9]
* HGF (107527167): hepatocyte growth factor isoform X1 [K05460]
* MET (107528536): hepatocyte growth factor receptor [K05099; EC 2.7.10.1]
* GAB1 (107532524): GRB2-associated-binding protein 1 [K09593]
* ACTG1 (107539076): actin, cytoplasmic 2 [K05692]
* ACTB (107537600): actin, cytoplasmic 1 [K05692]
* ACTL6A (107541117): actin-like protein 6A isoform X1 [K11340]
* ACTL6B (107540889): actin-like protein 6B [K11652]
* SMARCD1 (107528261): SWI/SNF-related matrix-associated actin-dependent regulator of chromatin subfamily D member 1 isoform X1 [K11650]
* SMARCD3 (107524901): SWI/SNF-related matrix-associated actin-dependent regulator of chromatin subfamily D member 3 [K11650]
* SMARCD2 (107530642): SWI/SNF-related matrix-associated actin-dependent regulator of chromatin subfamily D member 2 isoform X1 [K11650]
* PHF10 (107537020): PHD finger protein 10 isoform X1 [K22197]
* DPF1 (107532214): zinc finger protein neuro-d4 isoform X1 [K22198]
* DPF3 (107533463): zinc finger protein DPF3 [K22198]
* ARID1A (107539963): AT-rich interactive domain-containing protein 1A isoform X1 [K11653]
* ARID1B (107527811): AT-rich interactive domain-containing protein 1B [K11653]
* SMARCE1 (107538769): SWI/SNF-related matrix-associated actin-dependent regulator of chromatin subfamily E member 1 [K11651]
* SMARCB1 (107530529): SWI/SNF-related matrix-associated actin-dependent regulator of chromatin subfamily B member 1 isoform X1 [K11648]
* SMARCC1 (107529415): SWI/SNF complex subunit SMARCC1 [K11649]
* SMARCC2 (107546143): SWI/SNF complex subunit SMARCC2 [K11649]
* SMARCA4 (107533283): transcription activator BRG1 isoform X1 [K11647; EC 5.6.2.-]
* SMARCA2 (107538090): probable global transcription activator SNF2L2 [K11647; EC 5.6.2.-]
* ARID2 (107528211): AT-rich interactive domain-containing protein 2 isoform X1 [K11765]
* PBRM1 (107534808): protein polybromo-1 isoform X1 [K11757]
* BRD7 (107531019): bromodomain-containing protein 7 [K11723]

Compounds on the reference map, across all species:
Hydrogen peroxide; DNA; Calcium cation; Diacylglycerol; Nitric oxide; Superoxide; D-myo-Inositol 1,4,5-trisphosphate; Acrolein; Phosphatidylinositol-3,4,5-trisphosphate; Vinyl chloride; Aflatoxin B1; Hydroxyl radical; Hydroperoxyl radical; 4-Hydroxynonenal

This pathway is Hepatocellular carcinoma - Miniopterus natalensis (Natal long-fingered bat).
KEGG pathway mna05225
Class: Human Diseases > Cancer: specific types

Hepatocellular carcinoma (HCC) is a major type of primary liver cancer and one of the rare human neoplasms etiologically linked to viral factors. It has been shown that, after HBV/HCV infection and alcohol or aflatoxin B1 exposure, genetic and epigenetic changes occur. The recurrent mutated genes were found to be highly enriched in multiple key driver signaling processes, including telomere maintenance, TP53, cell cycle regulation, the Wnt/beta-catenin pathway (CTNNB1 and AXIN1), the phosphatidylinositol-3 kinase (PI3K)/AKT/mammalian target of rapamycin (mTOR) pathway. Recent studies using whole-exome sequencing have revealed recurrent mutations in new driver genes involved in the chromatin remodelling (ARID1A and ARID2) and the oxidative stress (NFE2L2) pathways.

Related pathways:
* MAPK signaling pathway; Calcium signaling pathway; Cell cycle; p53 signaling pathway; PI3K-Akt signaling pathway; Wnt signaling pathway; TGF-beta signaling pathway; Non-alcoholic fatty liver disease; Alcoholic liver disease; Hepatitis C; Hepatitis B
